# Carbapenem biosynthesis - Mycobacterium haemophilum
KEGG pathway mhad00332
Organism: Mycobacterium haemophilum (Prokaryotes > Bacteria > Actinomycetota > Mycobacterium)
Projected from a reference pathway through KEGG orthologs, so not all of it need apply to this organism.
Class: Metabolism > Biosynthesis of other secondary metabolites

Carbapenems are broad-spectrum beta-lactam antibiotics, which are often considered as the antibiotics of last resort. A naturally occurring carbapenem, thienamycin, was first discovered in Streptomyces cattleya. This diagram shows how a simple carbapenem, carbapenem-3-carboxylate, is synthesized from malonyl-CoA and pyrroline-5-carboxylate. For structurally complex carbapenems, such as thienamycin, olivanic acid, epi-thienamycin and carbapenems of the OA-6129 group, uncertainty remains about the mechanism and timing for the inversion of the C-5 carbapenam bridgehead, the desaturation of the C-2/C-3 bond and the attachment of the C-2 and C-6 side chains.

Reactions:
L-Glutamate => L-Glutamyl 5-phosphate. ATP + L-Glutamate <=> ADP + L-Glutamyl 5-phosphate (R00239, EC 2.7.2.11). Catalysed by glutamate 5-kinase: B586_08925.
L-Glutamyl 5-phosphate => L-Glutamate 5-semialdehyde. L-Glutamate 5-semialdehyde + Orthophosphate + NADP+ <=> L-Glutamyl 5-phosphate + NADPH + H+ (R03313, EC 1.2.1.41). Catalysed by glutamate-5-semialdehyde dehydrogenase: proA (B586_08970).

Compounds on the reference map, across all species:
CoA; L-Glutamate; Malonyl-CoA; L-Cysteine; L-Proline; Pantetheine; Pantetheine 4'-phosphate; L-Glutamate 5-semialdehyde; L-Glutamyl 5-phosphate; (S)-1-Pyrroline-5-carboxylate; Thienamycin; (5R)-Carbapen-2-em-3-carboxylate; Epithienamycin E; (2S,5S)-trans-Carboxymethylproline; (3S,5S)-Carbapenam-3-carboxylic acid; 8-Dehydroxythienamycin; Northienamycin; OA-6129 B1; OA-6129 B2; N-Acetylthienamycin; Epithienamycin F; OA-6129 A; OA-6129 C; MM 4550; Deacetylepithienamycin F; C20817; C20818; C20819; 2,3-Dihydrothienamycin; C20821; C20822; C20823

Related pathways:
Arginine and proline metabolism
